D-alanine biosynthesis in Adhaeribacter radiodurans

Class: Amino-acid biosynthesis. Proteins placed by automatic annotation (unreviewed entries).

Sub-pathway: D-alanine from L-alanine
Step 1 of 1: alanine racemase (EC 5.1.1.1). Genes: HUW48_25295 (A0A7L7LEM9)
  L-alanine = D-alanine [RHEA:20249]
